Gut microbiome atlas model msp_0642: Methane metabolism
Organism: Proteobacteria bacterium CAG:495 (metagenomic species pangenome msp_0642)
3 reactions.
The model file names no subsystems; reactions are grouped by the subsystem or pathway that their identifiers have in BiGG, VMH, KEGG or MetaCyc, so a group may be only a fragment of its pathway.

- ATP + D-fructose-6-phosphate → ADP + D-fructose-1,6-bisphosphate in the cytosol. ATP:D-fructose-6-phosphate 1-phosphotransferase (EC 2.7.1.11), no gene assigned.
- D-fructose-1,6-bisphosphate ⇌ Glycerone-phosphate + Glyceraldehyde3-phosphate in the cytosol. D-Fructose-1,6-bisphosphate D-glyceraldehyde-3-phosphate-lyase (EC 4.1.2.13), no gene assigned.
- Coenzyme F420 + H2 → Reduced coenzyme F420 in the cytosol. Hydrogen:(acceptor) oxidoreductase (EC 1.12.98.1), no gene assigned.